# IL6ST
Organism: Bos taurus

Ligands in cell-cell communication lists:
- CLCF1: listed by ConnectomeDB2025; inferred from the human pair; PMID 10966616, 11285233
- CNTF: listed by ConnectomeDB2025; inferred from the human pair; PMID 16051226
- CRLF1: listed by ConnectomeDB2025; inferred from the human pair; PMID 10966616, 11285233, 11294841
- CTF1: listed by ConnectomeDB2025; inferred from the human pair; PMID 11834704
- EBI3: listed by ConnectomeDB2025; inferred from the human pair; PMID 28280243
- IL11: listed by ConnectomeDB2025; inferred from the human pair; PMID 10948192, 7957045
- IL12A (Interleukin-12 subunit alpha): listed by ConnectomeDB2025; inferred from the human pair; PMID 22306691
- IL27: listed by ConnectomeDB2025; inferred from the human pair; PMID 21057510
- IL6 (Interleukin-6): listed by ConnectomeDB2025; inferred from the human pair; PMID 9694899
- LIF (Leukemia inhibitory factor): listed by ConnectomeDB2025; inferred from the human pair; PMID 16051226, 9568895
- OSM (Oncostatin-M): listed by ConnectomeDB2025; inferred from the human pair; PMID 10854424, 10997905, 16051226, 8999038